XMP biosynthesis via de novo pathway in Micromonas commoda

Class: Purine metabolism. Proteins placed by automatic annotation (unreviewed entries).

Sub-pathway: XMP from IMP
Step 1 of 1: IMP dehydrogenase (EC 1.1.1.205). Genes: MICPUN_107152 (C1EED8)
  IMP + NAD(+) + H2O = XMP + NADH + H(+) [RHEA:11708]
